A KEGG organism pathway
Organism: Fructobacillus americanaquae (Prokaryotes > Bacteria > Bacilli > Fructobacillus)
Genes are placed on KEGG's reference pathway by orthology. The organism may not use every step.

Genes
- M3M36_04575: transporter substrate-binding domain-containing protein [K02424]
- rpoD (M3M36_01475): RNA polymerase sigma factor RpoD [K03086]

This pathway is Flagellar assembly - Fructobacillus americanaquae.
KEGG pathway fru02040
Class: Cellular Processes > Cell motility
